Organism: Vreelandella nanhaiensis. Proteins placed by automatic annotation (unreviewed entries).

Sub-pathway: prephenate from chorismate
Step 1 of 1: chorismate mutase (EC 5.4.99.5); prephenate dehydratase (EC 4.2.1.51). Genes: pheA (ELY38_10065, A0A3S0Y706)
  chorismate = prephenate [RHEA:13897]
  prephenate + H(+) = 3-phenylpyruvate + CO2 + H2O [RHEA:21648]

Pathway: prephenate biosynthesis (metabolic intermediate biosynthesis) in Vreelandella nanhaiensis.
